Organism: Cenchrus purpureus
Source: MapMan bin assignment (PLAZA 5.0)

Genes assigned to this bin (4):
GWHGAORA027579 GWHGAORA029814 GWHGAORA047633 GWHGAORA060591

MapMan bin: RNA processing > RNA modification > adenosine deamination > TAD2-TAD3 tRNA adenosine deaminase complex > component TAD3
Identifier: 16.5.1.2.2
Parent bin: RNA processing > RNA modification > adenosine deamination > TAD2-TAD3 tRNA adenosine deaminase complex
